Pathway: Glycine, serine and threonine metabolism - Corynebacterium mustelae
KEGG pathway cmv00260
Organism: Corynebacterium mustelae (Prokaryotes > Bacteria > Actinomycetota > Corynebacterium)
The steps and any description are KEGG's general ones. This genome's genes are matched to them by orthology.
Class: Metabolism > Amino acid metabolism

Serine is derived from 3-phospho-D-glycerate, an intermediate of glycolysis, and glycine is derived from serine. Threonine is an essential amino acid, which animals cannot synthesize. In bacteria and plants, threonine is derived from aspartate.

Threonine biosynthesis, aspartate => homoserine => threonine (module M00018, complete in this genome):
Step 1: L-Aspartate => 4-Phospho-L-aspartate. ATP + L-Aspartate <=> ADP + 4-Phospho-L-aspartate (R00480, EC 2.7.2.4). Catalysed by aspartate kinase: lysC (CMUST_00925).
Step 2: 4-Phospho-L-aspartate => L-Aspartate 4-semialdehyde. L-Aspartate 4-semialdehyde + Orthophosphate + NADP+ <=> 4-Phospho-L-aspartate + NADPH + H+ (R02291, EC 1.2.1.11). Catalysed by aspartate-semialdehyde dehydrogenase: asd (CMUST_00935).
Step 3: L-Aspartate 4-semialdehyde <=> L-Homoserine. L-Homoserine + NAD+ <=> L-Aspartate 4-semialdehyde + NADH + H+ (R01773, EC 1.1.1.3). Catalysed by homoserine dehydrogenase: hom (CMUST_06335). Alternatively: L-Homoserine + NADP+ <=> L-Aspartate 4-semialdehyde + NADPH + H+ (R01775, EC 1.1.1.3). Catalysed by homoserine dehydrogenase: hom.
Step 4: L-Homoserine => O-Phospho-L-homoserine. ATP + L-Homoserine <=> ADP + O-Phospho-L-homoserine (R01771, EC 2.7.1.39). Catalysed by homoserine kinase: thrB (CMUST_06340).
Step 5: O-Phospho-L-homoserine => L-Threonine. O-Phospho-L-homoserine + H2O <=> L-Threonine + Orthophosphate (R01466, EC 4.2.3.1). Catalysed by threonine synthase: thrC (CMUST_11200).

Serine biosynthesis, glycerate-3P => serine (module M00020, complete in this genome):
Step 1: 3-Phospho-D-glycerate <=> 3-Phosphonooxypyruvate. 3-Phospho-D-glycerate + NAD+ <=> 3-Phosphonooxypyruvate + NADH + H+ (R01513, EC 1.1.1.95). Catalysed by D-3-phosphoglycerate dehydrogenase / 2-oxoglutarate reductase: serA (CMUST_07020).
Step 2: 3-Phosphonooxypyruvate <=> O-Phospho-L-serine. O-Phospho-L-serine + 2-Oxoglutarate <=> 3-Phosphonooxypyruvate + L-Glutamate (R04173, EC 2.6.1.52). Catalysed by phosphoserine aminotransferase: serC (CMUST_04715).
Step 3: O-Phospho-L-serine => L-Serine. O-Phospho-L-serine + H2O <=> L-Serine + Orthophosphate (R00582, EC 3.1.3.3). Catalysed by phosphoserine phosphatase: serB (CMUST_12560).

Glycine cleavage system (module M00621, complete in this genome):
Step 1: Glycine + Lipoylprotein <=> [Protein]-S8-aminomethyldihydrolipoyllysine + CO2 (R03425, EC 1.4.4.2). Catalysed by glycine cleavage system P protein (glycine dehydrogenase): gcvP (CMUST_11080).
Step 2: [Protein]-S8-aminomethyldihydrolipoyllysine + Tetrahydrofolate <=> Dihydrolipoylprotein + 5,10-Methylenetetrahydrofolate + Ammonia (R04125, EC 2.1.2.10). Catalysed by glycine cleavage system T protein (aminomethyltransferase): gcvT (CMUST_11085).
Step 3: Dihydrolipoylprotein => Lipoylprotein. Dihydrolipoylprotein + NAD+ <=> Lipoylprotein + NADH + H+ (R03815, EC 1.8.1.4). Catalysed by dihydrolipoyl dehydrogenase: lpd (CMUST_01415).
Step 4: From the substrate of step 2: Glycine + Tetrahydrofolate => Ammonia + 5,10-Methylenetetrahydrofolate. Glycine + Tetrahydrofolate + NAD+ <=> 5,10-Methylenetetrahydrofolate + Ammonia + CO2 + NADH + H+ (R01221, EC 1.4.1.27). Catalysed by glycine cleavage system P protein (glycine dehydrogenase): gcvP; dihydrolipoyl dehydrogenase: lpd; glycine cleavage system T protein (aminomethyltransferase): gcvT; glycine cleavage system H protein: gcvH (CMUST_11090).

Further reactions:
- Glycine <=> L-Serine. 5,10-Methylenetetrahydrofolate + Glycine + H2O <=> Tetrahydrofolate + L-Serine (R00945, EC 2.1.2.1). Catalysed by glycine hydroxymethyltransferase: glyA (CMUST_05560).
- L-Serine => Pyruvate. L-Serine <=> Pyruvate + Ammonia (R00220, EC 4.3.1.19). Catalysed by threonine dehydratase: CMUST_11675, ilvA (CMUST_10470).
- Betaine aldehyde => Betaine. Betaine aldehyde + NAD+ + H2O <=> Betaine + NADH + 2 H+ (R02565, EC 1.2.1.8). Catalysed by betaine-aldehyde dehydrogenase: prr (CMUST_11960).
- Betaine aldehyde => Betaine. Betaine aldehyde + NADP+ + H2O <=> Betaine + NADPH + 2 H+ (R02566, EC 1.2.1.8). Catalysed by betaine-aldehyde dehydrogenase: prr.
- L-Threonine => 2-Oxobutanoate. L-Threonine <=> 2-Oxobutanoate + Ammonia (R00996, EC 4.3.1.19). Catalysed by threonine dehydratase: CMUST_11675, ilvA.
- L-Serine => L-Tryptophan. L-Serine + Indoleglycerol phosphate <=> L-Tryptophan + D-Glyceraldehyde 3-phosphate + H2O (R02722, EC 4.2.1.20). Catalysed by tryptophan synthase alpha chain: trpA (CMUST_15340); tryptophan synthase beta chain: trpB2 (CMUST_15310), trpB (CMUST_15335).
- D-Glycerate => 2-Phospho-D-glycerate. D-Glycerate + ATP <=> 2-Phospho-D-glycerate + ADP (R08572, EC 2.7.1.165). Catalysed by glycerate 2-kinase: CMUST_10255, CMUST_06220.
- 2-Phospho-D-glycerate <=> 3-Phospho-D-glycerate (R01518, EC 5.4.2.11). Catalysed by 2,3-bisphosphoglycerate-dependent phosphoglycerate mutase: gpmA (CMUST_01620).

Modules complete in this genome:
- Serine biosynthesis, glycerate-3P => serine (M00020)
- Threonine biosynthesis, aspartate => homoserine => threonine (M00018)
- Glycine cleavage system (M00621)
